Fatty acid biosynthesis in Geodermatophilus ruber

Class: Lipid metabolism. Proteins placed by automatic annotation (unreviewed entries).

Member: beta-ketoacyl-[acyl-carrier-protein] synthase III (EC 2.3.1.180). Genes: fabH (SAMN04488085_102270, A0A1I4AL44)
  malonyl-[ACP] + acetyl-CoA + H(+) = 3-oxobutanoyl-[ACP] + CO2 + CoA [RHEA:12080]
Member: 3-oxoacyl-[acyl-carrier-protein] reductase (EC 1.1.1.100). Genes: SAMN04488085_10680 (A0A1I4EL17)
  a (3R)-hydroxyacyl-[ACP] + NADP(+) = a 3-oxoacyl-[ACP] + NADPH + H(+) [RHEA:17397]
Other members. Genes: acpP (SAMN04488085_102269, A0A1I4AJH3)
